EMBL GEMs Acinetobacter gyllenbergii NIPH 230: Transport, Outer Membrane
Organism: Acinetobacter gyllenbergii NIPH 230
38 reactions and 9 genes.
The model file names no subsystems; reactions are grouped by the subsystem or pathway that their identifiers have in BiGG, VMH, KEGG or MetaCyc, so a group may be only a fragment of its pathway.

1. Ketogluconate transport via diffusion  extracellular to periplasm (2DHGLCNtex)
   2-Dehydro-D-gluconate [extracellular space] ⇌ 2-Dehydro-D-gluconate [periplasm]

2. 3,4DHBZt2 (3_4DHBZt2)
   3,4-Dihydroxybenzoate [extracellular space] ⇌ 3,4-Dihydroxybenzoate [periplasm]
   Genes: WP_016543279.1

3. 3OXOADPt LPAREN ex RPAREN (3OXOADPt_ex)
   3-Oxoadipate [extracellular space] ⇌ 3-Oxoadipate [periplasm]

4. 4-hydroxybenzaldehyde transport via diffusion (extracellular to periplasm) (4HBALDtex)
   4-Hydroxybenzaldehyde [extracellular space] ⇌ 4-Hydroxybenzaldehyde [periplasm]
   Genes: WP_023270755.1

5. 4-Hydroxybenzoate transport (extracellular) (4HBZtex)
   4-Hydroxybenzoate [extracellular space] ⇌ 4-Hydroxybenzoate [periplasm]
   Genes: WP_023270755.1

6. N-acetylneuraminate transport via diffusion (extracellular to periplasm) (ACNAMtex)
   N-Acetylneuraminate [extracellular space] ⇌ N-Acetylneuraminate [periplasm]
   Genes: WP_023269855.1

7. Arsenate transporter (extracellular to periplasm) (ASO4tex)
   Arsenate [extracellular space] ⇌ Arsenate [periplasm]
   Genes: WP_023270755.1

8. Benzyl alcohol transport via diffusion (extraorganism to periplasm) (BZALCtex)
   Benzyl alcohol [periplasm] ⇌ Benzyl alcohol [extracellular space]
   Genes: WP_023270755.1

9. Benzoate transport via diffusion (extracellular to periplasm) (BZtex)
   Benzoate [extracellular space] ⇌ Benzoate [periplasm]
   Genes: WP_016541822.1 or WP_023270755.1

10. CHOLS LPAREN ex RPAREN (CHOLS_ex)
   Choline sulfate [extracellular space] ⇌ Choline sulfate [periplasm]
   Genes: WP_016542058.1

11. Chloramphenicol transport via TolC system (CMtpp)
   Chloramphenicol [periplasm] + H+ [periplasm] → H+ [cytosol] + Chloramphenicol [extracellular space]
   Genes: WP_004755952.1 and NG55_RS00590 and WP_016660187.1

12. Cromate transport via diffusion (extracellular to periplasm) (CRO4tex)
   Chromate [extracellular space] ⇌ Chromate [periplasm]
   Genes: WP_023270755.1

13. Deoxyadenosine transport via diffusion (extracellular to periplasm) (DADNtex)
   Deoxyadenosine [extracellular space] ⇌ Deoxyadenosine [periplasm]

14. Deoxycytidine transport via diffusion (extracellular to periplasm) (DCYTtex)
   Deoxycytidine [extracellular space] ⇌ Deoxycytidine [periplasm]

15. Fatty acid (dodecanoate) transport via facilitated irreversible diffusion (extracellular to periplasm) (DDCAtexi)
   Dodecanoate (n-C12:0) [extracellular space] → Dodecanoate (n-C12:0) [periplasm]
   Genes: WP_016543168.1

16. Doxorubicin transport via TolC system (DOXRBCNtpp)
   Doxorubicin [periplasm] + H+ [periplasm] → H+ [cytosol] + Doxorubicin [extracellular space]
   Genes: WP_004755952.1 and NG55_RS00590 and WP_016660187.1

17. Fe-enterobactin transport via ton system (extracellular) (FEENTERtonex)
   Fe-enterobactin [extracellular space] + H+ [periplasm] → H+ [cytosol] + Fe-enterobactin [periplasm]

18. Fusidic acid transport via TolC system (FUSAtpp)
   Fusidic acid [periplasm] + H+ [periplasm] → H+ [cytosol] + Fusidic acid [extracellular space]
   Genes: WP_004755952.1 and NG55_RS00590 and WP_016660187.1

19. Guanine transport via diffusion (extracellular to periplasm) (GUAtex)
   Guanine [extracellular space] ⇌ Guanine [periplasm]
   Genes: WP_023270755.1

20. Hexadecanoate transport via facilitated irreversible diffusion (extracellular to periplasm) (HDCAtexi)
   Hexadecanoate (n-C16:0) [extracellular space] → Hexadecanoate (n-C16:0) [periplasm]
   Genes: WP_016543168.1

21. Hexadecenoate transport via facilitated irreversible diffusion (extracellular to periplasm) (HDCEAtexi)
   Hexadecenoate (n-C16:1) [extracellular space] → Hexadecenoate (n-C16:1) [periplasm]
   Genes: WP_016543168.1

22. 4-hydroxyphenylacetate transport via diffusion (extracellular to periplasm) (HPAtex)
   4-Hydroxyphenylacetate [extracellular space] ⇌ 4-Hydroxyphenylacetate [periplasm]
   Genes: WP_023269855.1

23. Isobutyrate transport via diffusion (extracellular to periplasm) (IBTtex)
   Isobutyrate [extracellular space] ⇌ Isobutyrate [periplasm]
   Genes: WP_023270755.1

24. KDO(2)-lipid IV A transport via vector (periplasm to extracellular) (K2L4Atex)
   KDO(2)-lipid IV(A) [periplasm] → KDO(2)-lipid IV(A) [extracellular space]

25. Minocycline transport via TolC system (MINCYCtpp)
   H+ [periplasm] + Minocycline [periplasm] → H+ [cytosol] + Minocycline [extracellular space]
   Genes: WP_004755952.1 and NG55_RS00590 and WP_016660187.1

26. Octadecanoate transport via facilitated irreversible diffusion (extracellular to periplasm) (OCDCAtexi)
   Octadecanoate (n-C18:0) [extracellular space] → Octadecanoate (n-C18:0) [periplasm]
   Genes: WP_016543168.1

27. Octadecenoate (n-C18:1) transport via facilitated irreversible diffusion (extracellular to periplasm) (OCDCEAtexi)
   Octadecenoate (n-C18:1) [extracellular space] → Octadecenoate (n-C18:1) [periplasm]
   Genes: WP_016543168.1

28. Propanol transport via diffusion (extracellular to periplasm) (PPOHtex)
   1-Propanol [extracellular space] ⇌ 1-Propanol [periplasm]
   Genes: WP_023270755.1

29. Salmochelin S4 Fe III transport via ton system extracellular (SALCHS4FEtonex)
   H+ [periplasm] + Salmochelin-S4-Fe-III [extracellular space] → H+ [cytosol] + Salmochelin-S4-Fe-III [periplasm]

30. Toluene  outer membrane porin transport (TOLtex)
   Toluene [extracellular space] ⇌ Toluene [periplasm]
   Genes: WP_023270755.1

31. Tetradecanoate transport via facilitated irreversible diffusion (extracellular to periplasm) (TTDCAtexi)
   Tetradecanoate (n-C14:0) [extracellular space] → Tetradecanoate (n-C14:0) [periplasm]
   Genes: WP_016543168.1

32. Tetradecenoate transport via facilitated irreversible diffusion (extracellular to periplasm) (TTDCEAtexi)
   Tetradecenoate (n-C14:1) [extracellular space] → Tetradecenoate (n-C14:1) [periplasm]
   Genes: WP_016543168.1

33. Tetracycline transport via TolC system (TTRCYCtpp)
   H+ [periplasm] + Tetracycline [periplasm] → H+ [cytosol] + Tetracycline [extracellular space]
   Genes: WP_004755952.1 and NG55_RS00590 and WP_016660187.1

34. Uridine transport via diffusion (extracellular to periplasm) (URItex)
   Uridine [extracellular space] ⇌ Uridine [periplasm]

35. Novobiocin transport via diffusion (extracellular to periplasm) (NOVBCNtex)
   Novobiocin [extracellular space] ⇌ Novobiocin [periplasm]
   Genes: none (spontaneous)

36. Novobiocin transport via TolC system (NOVBCNtpp)
   H+ [periplasm] + Novobiocin [periplasm] → H+ [cytosol] + Novobiocin [extracellular space]
   Genes: WP_004755952.1 and NG55_RS00590 and WP_016660187.1

37. Rifampin transport via diffusion (extracellular to periplasm) (RFAMPtex)
   Rifampin [extracellular space] ⇌ Rifampin [periplasm]
   Genes: none (spontaneous)

38. Rifampin transport via TolC system (RFAMPtpp)
   H+ [periplasm] + Rifampin [periplasm] → H+ [cytosol] + Rifampin [extracellular space]
   Genes: WP_004755952.1 and NG55_RS00590 and WP_016660187.1

Genes: WP_016543279.1, WP_023270755.1, WP_023269855.1, WP_016541822.1, WP_016542058.1, WP_004755952.1, NG55_RS00590, WP_016660187.1, WP_016543168.1